# Photosynthesis > photophosphorylation > photosystem II > assembly > psbA-translation activator (HCF173)

Organism: Chenopodium quinoa
Source: MapMan bin assignment (PLAZA 5.0)

Genes assigned to this bin (2):
- LOC110726774 (uncharacterized LOC110726774)
- LOC110687923 (uncharacterized LOC110687923)

Identifier: 1.1.1.3.19
Parent bin: Photosynthesis > photophosphorylation > photosystem II > assembly
